MapMan bin: Coenzyme metabolism > chlorophyll metabolism > chlorophyll catabolism
Species: Brassica rapa
Database: MapMan bin assignment (PLAZA 5.0)
Identifier: 7.13.2
Parent bin: Coenzyme metabolism > chlorophyll metabolism
Child terms with annotated genes: Coenzyme metabolism > chlorophyll metabolism > chlorophyll catabolism > chlorophyllase (CLH) (3); Coenzyme metabolism > chlorophyll metabolism > chlorophyll catabolism > chlorophyll dephytylase (CLD) (1); Coenzyme metabolism > chlorophyll metabolism > chlorophyll catabolism > 7-hydroxymethyl chlorophyll(ide) a reductase (HCAR) (1); Coenzyme metabolism > chlorophyll metabolism > chlorophyll catabolism > chlorophyll b reductase complex (2); Coenzyme metabolism > chlorophyll metabolism > chlorophyll catabolism > PAO-phyllobilin pathway (11)

Coenzyme metabolism > chlorophyll metabolism > chlorophyll catabolism > chlorophyllase (CLH) (3):
BraA06t24690Z, BraA02t07845Z, BraA09t37665Z

Coenzyme metabolism > chlorophyll metabolism > chlorophyll catabolism > chlorophyll dephytylase (CLD) (1):
- BraA07t29675Z

Coenzyme metabolism > chlorophyll metabolism > chlorophyll catabolism > 7-hydroxymethyl chlorophyll(ide) a reductase (HCAR) (1):
BraA10t42578Z

Coenzyme metabolism > chlorophyll metabolism > chlorophyll catabolism > chlorophyll b reductase complex (2):
BraA03t09562Z, BraA08t32717Z

Coenzyme metabolism > chlorophyll metabolism > chlorophyll catabolism > PAO-phyllobilin pathway (11):
- BraA03t12500Z
- BraA01t03204Z
- BraA03t09952Z
- BraA01t01362Z
- BraA02t05192Z
- BraA08t33573Z
- BraA01t00176Z
- BraA01t02603Z
- BraA03t12143Z
- BraSC36t46040Z
- BraA03t14457Z
